Pathway: Flagellar assembly - Metapseudomonas lalkuanensis
KEGG pathway plal02040
Organism: Metapseudomonas lalkuanensis (Prokaryotes > Bacteria > other Gammaproteobacteria > Metapseudomonas)
Projected from a reference pathway through KEGG orthologs, so not all of it need apply to this organism.
Class: Cellular Processes > Cell motility

Genes:
fliE (FXN65_08365): flagellar hook-basal body complex protein FliE [K02408]
fliF (FXN65_08370): flagellar basal body M-ring protein FliF [K02409]
fliG (FXN65_08375): flagellar motor switch protein FliG [K02410]
fliH (FXN65_08380): flagellar assembly protein FliH [K02411]
fliI (FXN65_08385): flagellar protein export ATPase FliI [K02412; EC 7.4.2.8]
fliJ (FXN65_08390): flagella biosynthesis chaperone FliJ [K02413]
FXN65_08410: flagellar hook-length control protein FliK [K02414]
fliL (FXN65_08415): flagellar basal body-associated protein FliL [K02415]
fliL (FXN65_26755): flagellar basal body-associated protein FliL [K02415]
fliM (FXN65_08420): flagellar motor switch protein FliM [K02416]
fliN (FXN65_08425): flagellar motor switch protein FliN [K02417]
fliO (FXN65_08430): flagellar biosynthetic protein FliO [K02418]
fliP (FXN65_08435): flagellar type III secretion system pore protein FliP [K02419]
fliQ (FXN65_08440): flagellar biosynthesis protein FliQ [K02420]
fliR (FXN65_08445): flagellar type III secretion system protein FliR [K02421]
flhA (FXN65_08455): flagellar biosynthesis protein FlhA [K02400]
flhB (FXN65_08450): flagellar biosynthesis protein FlhB [K02401]
flgA (FXN65_08115): flagellar basal body P-ring formation protein FlgA [K02386]
flgB (FXN65_08205): flagellar basal body rod protein FlgB [K02387]
flgC (FXN65_08210): flagellar basal body rod protein FlgC [K02388]
flgD (FXN65_08215): flagellar hook assembly protein FlgD [K02389]
FXN65_08220: flagellar hook protein FlgE [K02390]
flgF (FXN65_08225): flagellar basal-body rod protein FlgF [K02391]
flgG (FXN65_08230): flagellar basal-body rod protein FlgG [K02392]
flgH (FXN65_08235): flagellar basal body L-ring protein FlgH [K02393]
FXN65_08240: flagellar basal body P-ring protein FlgI [K02394]
flgJ (FXN65_08245): flagellar assembly peptidoglycan hydrolase FlgJ [K02395]
flgK (FXN65_08250): flagellar hook-associated protein FlgK [K02396]
flgL (FXN65_08255): flagellar hook-associated protein FlgL [K02397]
FXN65_20865: OmpA family protein [K21218]
FXN65_08320: flagellin [K02406]
FXN65_08330: A-type flagellar hook-associated protein 2 [K02407]
fliS (FXN65_08335): flagellar export chaperone FliS [K02422]
fliS (FXN65_08340): flagellar export chaperone FliS [K02422]
FXN65_08345: flagellar protein FliT [K02423]
FXN65_08495: flagellar motor protein [K02556]
motA (FXN65_25430): flagellar motor stator protein MotA [K02556]
motD (FXN65_08500): flagellar motor protein MotD [K02557]
motB (FXN65_25425): flagellar motor protein MotB [K02557]
flgM (FXN65_08110): flagellar biosynthesis anti-sigma factor FlgM [K02398]
FXN65_08105: flagellar protein FlgN [K02399]
tcyJ (FXN65_00950): cystine ABC transporter substrate-binding protein [K02424]
FXN65_01485: transporter substrate-binding domain-containing protein [K02424]
rpoD (FXN65_02530): RNA polymerase sigma factor RpoD [K03086]
FXN65_08350: sigma-54-dependent Fis family transcriptional regulator [K10941]
FXN65_04750: RNA polymerase factor sigma-54 [K03092]
FXN65_08360: sigma-54-dependent Fis family transcriptional regulator [K10943]
FXN65_08470: RNA polymerase sigma factor FliA [K02405]
